A KEGG organism pathway
Organism: Roseibium porphyridii (Prokaryotes > Bacteria > Alphaproteobacteria > Roseibium)
Genes are placed on KEGG's reference pathway by orthology. The organism may not use every step.

## Reaction sequence 1
Step 1: 5-Phospho-alpha-D-ribose 1-diphosphate + L-Glutamine => 5-Phosphoribosylamine. 5-Phosphoribosylamine + Diphosphate + L-Glutamate <=> L-Glutamine + 5-Phospho-alpha-D-ribose 1-diphosphate + H2O (R01072, EC 2.4.2.14). Catalysed by amidophosphoribosyltransferase: purF (K1718_17980).
Step 2: 5-Phosphoribosylamine => 5'-Phosphoribosylglycinamide. ATP + 5-Phosphoribosylamine + Glycine <=> ADP + Orthophosphate + 5'-Phosphoribosylglycinamide (R04144, EC 6.3.4.13). Catalysed by phosphoribosylamine---glycine ligase: purD (K1718_22865).
Step 3: 5'-Phosphoribosylglycinamide => 5'-Phosphoribosyl-N-formylglycinamide. 10-Formyltetrahydrofolate + 5'-Phosphoribosylglycinamide <=> Tetrahydrofolate + 5'-Phosphoribosyl-N-formylglycinamide (R04325, EC 2.1.2.2). Catalysed by phosphoribosylglycinamide formyltransferase 1: purN (K1718_17745).
Step 4: 5'-Phosphoribosyl-N-formylglycinamide => 2-(Formamido)-N1-(5'-phosphoribosyl)acetamidine. ATP + 5'-Phosphoribosyl-N-formylglycinamide + L-Glutamine + H2O <=> ADP + Orthophosphate + 2-(Formamido)-N1-(5'-phosphoribosyl)acetamidine + L-Glutamate (R04463, EC 6.3.5.3). Catalysed by phosphoribosylformylglycinamidine synthase subunit PurS: purS (K1718_11805); phosphoribosylformylglycinamidine synthase subunit PurQ / glutaminase: purQ (K1718_11795); phosphoribosylformylglycinamidine synthase subunit PurL: purL (K1718_11760).
Step 5: 2-(Formamido)-N1-(5'-phosphoribosyl)acetamidine => Aminoimidazole ribotide. ATP + 2-(Formamido)-N1-(5'-phosphoribosyl)acetamidine <=> ADP + Orthophosphate + Aminoimidazole ribotide (R04208, EC 6.3.3.1). Catalysed by phosphoribosylformylglycinamidine cyclo-ligase: purM (K1718_17740).
Step 6: Aminoimidazole ribotide => 5-Carboxyamino-1-(5-phospho-D-ribosyl)imidazole. ATP + Aminoimidazole ribotide + HCO3- <=> ADP + Orthophosphate + 5-Carboxyamino-1-(5-phospho-D-ribosyl)imidazole (R07404, EC 6.3.4.18). Catalysed by 5-(carboxyamino)imidazole ribonucleotide synthase: K1718_05015.
Step 7: 5-Carboxyamino-1-(5-phospho-D-ribosyl)imidazole <=> 1-(5-Phospho-D-ribosyl)-5-amino-4-imidazolecarboxylate (R07405, EC 5.4.99.18). Catalysed by 5-(carboxyamino)imidazole ribonucleotide mutase: purE (K1718_05020).
Step 8: 1-(5-Phospho-D-ribosyl)-5-amino-4-imidazolecarboxylate <=> 1-(5'-Phosphoribosyl)-5-amino-4-(N-succinocarboxamide)-imidazole. ATP + 1-(5-Phospho-D-ribosyl)-5-amino-4-imidazolecarboxylate + L-Aspartate <=> ADP + Orthophosphate + 1-(5'-Phosphoribosyl)-5-amino-4-(N-succinocarboxamide)-imidazole (R04591, EC 6.3.2.6). Catalysed by phosphoribosylaminoimidazole-succinocarboxamide synthase: K1718_03800, K1718_11815.
Step 9: 1-(5'-Phosphoribosyl)-5-amino-4-(N-succinocarboxamide)-imidazole <=> 1-(5'-Phosphoribosyl)-5-amino-4-imidazolecarboxamide. 1-(5'-Phosphoribosyl)-5-amino-4-(N-succinocarboxamide)-imidazole <=> Fumarate + 1-(5'-Phosphoribosyl)-5-amino-4-imidazolecarboxamide (R04559, EC 4.3.2.2). Catalysed by adenylosuccinate lyase: purB (K1718_11840).
Step 10: 1-(5'-Phosphoribosyl)-5-amino-4-imidazolecarboxamide => 1-(5'-Phosphoribosyl)-5-formamido-4-imidazolecarboxamide. 10-Formyltetrahydrofolate + 1-(5'-Phosphoribosyl)-5-amino-4-imidazolecarboxamide <=> Tetrahydrofolate + 1-(5'-Phosphoribosyl)-5-formamido-4-imidazolecarboxamide (R04560, EC 2.1.2.3). Catalysed by phosphoribosylaminoimidazolecarboxamide formyltransferase / IMP cyclohydrolase: purH (K1718_02815).
Step 11: 1-(5'-Phosphoribosyl)-5-formamido-4-imidazolecarboxamide <=> IMP. IMP + H2O <=> 1-(5'-Phosphoribosyl)-5-formamido-4-imidazolecarboxamide (R01127, EC 3.5.4.10). Catalysed by phosphoribosylaminoimidazolecarboxamide formyltransferase / IMP cyclohydrolase: purH.

## Reaction sequence 2 (genes listed for only part of it)
Step 1: AMP => IMP. Reaction R00181. No gene is listed for this step.
Step 2: IMP => Inosine. IMP + H2O <=> Inosine + Orthophosphate (R01126, EC 3.1.3.5). Catalysed by 5'/3'-nucleotidase: surE (K1718_15750); 5'-nucleotidase / UDP-sugar diphosphatase: K1718_20865.
Step 3: From the substrate of step 1: AMP => Adenosine. AMP + H2O <=> Adenosine + Orthophosphate (R00183, EC 3.1.3.5). Catalysed by 5'/3'-nucleotidase: surE; 5'-nucleotidase / UDP-sugar diphosphatase: K1718_20865.
Step 4: Adenosine => Inosine. Adenosine + H2O <=> Inosine + Ammonia (R01560, EC 3.5.4.4). Catalysed by adenosine deaminase: add (K1718_18555), K1718_24505; purine-nucleoside/S-methyl-5'-thioadenosine phosphorylase / adenosine deaminase: pgeF (K1718_08665).
Step 5: Inosine <=> Hypoxanthine. Inosine + Orthophosphate <=> Hypoxanthine + alpha-D-Ribose 1-phosphate (R01863, EC 2.4.2.1). Catalysed by purine-nucleoside phosphorylase: K1718_24525; purine-nucleoside/S-methyl-5'-thioadenosine phosphorylase / adenosine deaminase: pgeF.
Step 6: Hypoxanthine => Xanthine. Hypoxanthine + NAD+ + H2O <=> Xanthine + NADH + H+ (R01768, EC 1.17.1.4). Catalysed by xanthine dehydrogenase small subunit: xdhA (K1718_15295); xanthine dehydrogenase large subunit: xdhB (K1718_15290).
Step 7: Xanthine => Urate. Xanthine + NAD+ + H2O <=> Urate + NADH + H+ (R02103, EC 1.17.1.4). Catalysed by xanthine dehydrogenase small subunit: xdhA; xanthine dehydrogenase large subunit: xdhB.

## Reaction sequence 3
Step 1: IMP => Xanthosine 5'-phosphate. IMP + NAD+ + H2O <=> Xanthosine 5'-phosphate + NADH + H+ (R01130, EC 1.1.1.205). Catalysed by IMP dehydrogenase: guaB (K1718_15485).
Step 2: Xanthosine 5'-phosphate => GMP. ATP + Xanthosine 5'-phosphate + Ammonia <=> AMP + Diphosphate + GMP (R01230, EC 6.3.5.2). Catalysed by GMP synthase (glutamine-hydrolysing): K1718_03290, guaA (K1718_15470). Alternatively: ATP + Xanthosine 5'-phosphate + L-Glutamine + H2O <=> AMP + Diphosphate + GMP + L-Glutamate (R01231, EC 6.3.5.2). Catalysed by GMP synthase (glutamine-hydrolysing): K1718_03290, guaA.
Step 3: GMP <=> GDP. ATP + GMP <=> ADP + GDP (R00332, EC 2.7.4.8). Catalysed by guanylate kinase: gmk (K1718_17905).
Step 4: GDP <=> GTP. ATP + GDP <=> ADP + GTP (R00330, EC 2.7.4.6). Catalysed by nucleoside-diphosphate kinase: ndk (K1718_17830).

## Reaction sequence 4
Step 1: IMP => N6-(1,2-Dicarboxyethyl)-AMP. GTP + IMP + L-Aspartate <=> GDP + Orthophosphate + N6-(1,2-Dicarboxyethyl)-AMP (R01135, EC 6.3.4.4). Catalysed by adenylosuccinate synthase: K1718_05325.
Step 2: N6-(1,2-Dicarboxyethyl)-AMP => AMP. N6-(1,2-Dicarboxyethyl)-AMP <=> Fumarate + AMP (R01083, EC 4.3.2.2). Catalysed by adenylosuccinate lyase: purB.
Step 3: AMP <=> ADP. ATP + AMP <=> 2 ADP (R00127, EC 2.7.4.3). Catalysed by adenylate kinase: K1718_13640.
Step 4: ADP <=> ATP. ATP + NDP <=> ADP + Nucleoside triphosphate (R00331, EC 2.7.4.6). Catalysed by nucleoside-diphosphate kinase: ndk.

## Reaction sequence 5
Step 1: GMP => Guanosine. GMP + H2O <=> Guanosine + Orthophosphate (R01227, EC 3.1.3.5). Catalysed by 5'/3'-nucleotidase: surE; 5'-nucleotidase / UDP-sugar diphosphatase: K1718_20865.
Step 2: Guanosine <=> Guanine. Guanosine + Orthophosphate <=> Guanine + alpha-D-Ribose 1-phosphate (R02147, EC 2.4.2.1). Catalysed by purine-nucleoside phosphorylase: K1718_24525; purine-nucleoside/S-methyl-5'-thioadenosine phosphorylase / adenosine deaminase: pgeF.
Step 3: Guanine => Xanthine. Guanine + H2O <=> Xanthine + Ammonia (R01676, EC 3.5.4.3). Catalysed by guanine deaminase: guaD (K1718_16905).
Step 4: Xanthine => Urate. Reaction R02103 (xdhA, xdhB), as in step 7 of reaction sequence 2.

## Reaction sequence 6
Step 1: ADP => dADP. dADP + Thioredoxin disulfide + H2O <=> Thioredoxin + ADP (R02017, EC 1.17.4.1). Catalysed by ribonucleoside-diphosphate reductase alpha chain: K1718_14180.
Step 2: dADP <=> dATP. ATP + dADP <=> ADP + dATP (R01137, EC 2.7.4.6). Catalysed by nucleoside-diphosphate kinase: ndk.
Step 3: New starting compound: GDP => dGDP. dGDP + Thioredoxin disulfide + H2O <=> GDP + Thioredoxin (R02019, EC 1.17.4.1). Catalysed by ribonucleoside-diphosphate reductase alpha chain: K1718_14180.
Step 4: dGDP <=> dGTP. ATP + dGDP <=> ADP + dGTP (R01857, EC 2.7.4.6). Catalysed by nucleoside-diphosphate kinase: ndk.
Step 5: New starting compound: CDP => dCDP. dCDP + Thioredoxin disulfide + H2O <=> Thioredoxin + CDP (R02024, EC 1.17.4.1). Catalysed by ribonucleoside-diphosphate reductase alpha chain: K1718_14180.
Step 6: dCDP => dCTP. ATP + dCDP <=> ADP + dCTP (R02326, EC 2.7.4.6). Catalysed by nucleoside-diphosphate kinase: ndk.
Step 7: New starting compound: UDP => dUDP. dUDP + Thioredoxin disulfide + H2O <=> Thioredoxin + UDP (R02018, EC 1.17.4.1). Catalysed by ribonucleoside-diphosphate reductase alpha chain: K1718_14180.
Step 8: dUDP => dUTP. ATP + dUDP <=> ADP + dUTP (R02331, EC 2.7.4.6). Catalysed by nucleoside-diphosphate kinase: ndk.

## Reaction sequence 7 (genes listed for only part of it)
Step 1: Xanthine => Urate. Reaction R02103 (xdhA, xdhB), as in step 7 of reaction sequence 2.
Step 2: Urate => 5-Hydroxyisourate. Urate + NADH + H+ + Oxygen <=> 5-Hydroxyisourate + NAD+ + H2O (R09514, EC 1.14.13.113). Catalysed by FAD-dependent urate hydroxylase: K1718_07860.
Step 3: 5-Hydroxyisourate => 5-Hydroxy-2-oxo-4-ureido-2,5-dihydro-1H-imidazole-5-carboxylate. 5-Hydroxyisourate + H2O <=> 5-Hydroxy-2-oxo-4-ureido-2,5-dihydro-1H-imidazole-5-carboxylate (R06601, EC 3.5.2.17). Catalysed by 5-hydroxyisourate hydrolase: uraH (K1718_15300).
Step 4: 5-Hydroxy-2-oxo-4-ureido-2,5-dihydro-1H-imidazole-5-carboxylate => (S)-Allantoin. Reaction R06604. No gene is listed for this step.
Step 5: (S)-Allantoin <=> Allantoate. (S)-Allantoin + H2O <=> Allantoate (R02425, EC 3.5.2.5). Catalysed by allantoinase: puuE (K1718_04535).
Step 6: Allantoate <=> Urea. Reaction R02422. No gene is listed for this step.

## Further reactions
  D-Ribose 5-phosphate => 5-Phospho-alpha-D-ribose 1-diphosphate. ATP + D-Ribose 5-phosphate <=> AMP + 5-Phospho-alpha-D-ribose 1-diphosphate (R01049, EC 2.7.6.1). Catalysed by ribose-phosphate pyrophosphokinase: K1718_08650.
  1-(5'-Phosphoribosyl)-5-amino-4-imidazolecarboxamide <=> 5-Amino-4-imidazolecarboxyamide. 1-(5'-Phosphoribosyl)-5-amino-4-imidazolecarboxamide + Diphosphate <=> 5-Amino-4-imidazolecarboxyamide + 5-Phospho-alpha-D-ribose 1-diphosphate (R04378, EC 2.4.2.7). Catalysed by adenine phosphoribosyltransferase: K1718_08505.
  AMP => Adenine. AMP + H2O <=> Adenine + D-Ribose 5-phosphate (R00182, EC 3.2.2.4). Catalysed by AMP nucleosidase: K1718_22565.
  Adenine => Hypoxanthine. Adenine + H2O <=> Hypoxanthine + Ammonia (R01244, EC 3.5.4.2). Catalysed by adenine deaminase: ade (K1718_10775), K1718_18570.
  Hypoxanthine => IMP. IMP + Diphosphate <=> Hypoxanthine + 5-Phospho-alpha-D-ribose 1-diphosphate (R01132, EC 2.4.2.8). Catalysed by hypoxanthine phosphoribosyltransferase: hpt (K1718_02605).
  Adenine <=> Deoxyadenosine. Deoxyadenosine + Orthophosphate <=> Adenine + 2-Deoxy-D-ribose 1-phosphate (R02557, EC 2.4.2.1). Catalysed by purine-nucleoside phosphorylase: K1718_24525.
  dAMP <=> dADP. ATP + dAMP <=> ADP + dADP (R01547, EC 2.7.4.3). Catalysed by adenylate kinase: K1718_13640.
  dAMP <=> Deoxyadenosine. dAMP + H2O <=> Deoxyadenosine + Orthophosphate (R02088, EC 3.1.3.5, 3.1.3.89). Catalysed by 5'/3'-nucleotidase: surE; 5'-nucleotidase: K1718_22280; 5'-nucleotidase / UDP-sugar diphosphatase: K1718_20865.
  Deoxyadenosine => Deoxyinosine. Deoxyadenosine + H2O <=> Deoxyinosine + Ammonia (R02556, EC 3.5.4.4). Catalysed by adenosine deaminase: add, K1718_24505.
  Deoxyinosine <=> Hypoxanthine. Deoxyinosine + Orthophosphate <=> Hypoxanthine + 2-Deoxy-D-ribose 1-phosphate (R02748, EC 2.4.2.1). Catalysed by purine-nucleoside phosphorylase: K1718_24525.
  AMP <=> Adenine. AMP + Diphosphate <=> Adenine + 5-Phospho-alpha-D-ribose 1-diphosphate (R00190, EC 2.4.2.7). Catalysed by adenine phosphoribosyltransferase: K1718_08505.
  Adenosine <=> Adenine. Adenosine + Orthophosphate <=> Adenine + alpha-D-Ribose 1-phosphate (R01561, EC 2.4.2.1). Catalysed by purine-nucleoside phosphorylase: K1718_24525; purine-nucleoside/S-methyl-5'-thioadenosine phosphorylase / adenosine deaminase: pgeF.
  Xanthine => Xanthosine 5'-phosphate. Xanthosine 5'-phosphate + Diphosphate <=> Xanthine + 5-Phospho-alpha-D-ribose 1-diphosphate (R02142, EC 2.4.2.22, 2.4.2.8). Catalysed by hypoxanthine phosphoribosyltransferase: hpt; xanthine phosphoribosyltransferase: gpt (K1718_12895).
  Xanthosine 5'-phosphate => Xanthosine. Xanthosine 5'-phosphate + H2O <=> Xanthosine + Orthophosphate (R02719, EC 3.1.3.5). Catalysed by 5'/3'-nucleotidase: surE; 5'-nucleotidase / UDP-sugar diphosphatase: K1718_20865.
  Xanthosine <=> Xanthine. Xanthosine + Orthophosphate <=> Xanthine + alpha-D-Ribose 1-phosphate (R02297, EC 2.4.2.1). Catalysed by purine-nucleoside phosphorylase: K1718_24525.
  (S)-Allantoin <=> (R)(-)-Allantoin (R03925, EC 5.1.99.3). Catalysed by allantoin racemase: K1718_17790.
  (S)-Ureidoglycine => (S)-Ureidoglycolate. (S)-Ureidoglycine + H2O <=> (S)-Ureidoglycolate + Ammonia (R05554, EC 3.5.3.26). Catalysed by (S)-ureidoglycine aminohydrolase: K1718_04550.
  (S)-Ureidoglycolate <=> Urea + Glyoxylate. (S)-Ureidoglycolate <=> Glyoxylate + Urea (R00776, EC 4.3.2.3). Catalysed by ureidoglycolate lyase: K1718_04540.
  Urea => HCO3- + Ammonia. Urea + 2 H2O <=> HCO3- + 2 Ammonia (R13420, EC 3.5.1.5). Catalysed by urease subunit alpha: ureC (K1718_02445); urease subunit beta: K1718_02460; urease subunit gamma: K1718_02465.
  ATP => AMP. ATP + H2O <=> AMP + Diphosphate (R00087, EC 3.6.1.9). Catalysed by nucleoside triphosphate diphosphatase: mazG (K1718_14920).
  ATP => 3',5'-Cyclic AMP. ATP <=> 3',5'-Cyclic AMP + Diphosphate (R00089, EC 4.6.1.1). Catalysed by adenylate cyclase: K1718_01905, K1718_04200, K1718_05345, K1718_08275, K1718_08920, K1718_11610, K1718_11710, K1718_13975, K1718_16710, K1718_19735, K1718_19850, K1718_22445, K1718_23625, K1718_23695, K1718_25915.
  3',5'-Cyclic AMP => AMP. 3',5'-Cyclic AMP + H2O <=> AMP (R00191, EC 3.1.4.53). Catalysed by 3',5'-cyclic-AMP phosphodiesterase: K1718_12825, K1718_16475.
  Guanine => GMP. GMP + Diphosphate <=> Guanine + 5-Phospho-alpha-D-ribose 1-diphosphate (R01229, EC 2.4.2.22, 2.4.2.8). Catalysed by hypoxanthine phosphoribosyltransferase: hpt; xanthine phosphoribosyltransferase: gpt.
  dGTP => dGMP. dGTP + H2O <=> dGMP + Diphosphate (R01855, EC 3.6.1.-). Catalysed by XTP/dITP diphosphohydrolase: rdgB (K1718_01850), K1718_18560.
  dGMP <=> Deoxyguanosine. dGMP + H2O <=> Deoxyguanosine + Orthophosphate (R01968, EC 3.1.3.5, 3.1.3.89). Catalysed by 5'/3'-nucleotidase: surE; 5'-nucleotidase: K1718_22280; 5'-nucleotidase / UDP-sugar diphosphatase: K1718_20865.
  dGMP <=> dGDP. ATP + dGMP <=> ADP + dGDP (R02090, EC 2.7.4.8). Catalysed by guanylate kinase: gmk.
  N6-Succino-2-amino-2'-deoxyadenylate => dZMP. N6-Succino-2-amino-2'-deoxyadenylate <=> dZMP + Fumarate (R12851, EC 4.3.2.2). Catalysed by adenylosuccinate lyase: purB.
  dZMP => dZDP. dZMP + ATP <=> dZDP + ADP (R12852, EC 2.7.4.8). Catalysed by guanylate kinase: gmk.
  dZDP => dZTP. dZDP + ATP <=> dZTP + ADP (R12853, EC 2.7.4.6). Catalysed by nucleoside-diphosphate kinase: ndk.
  Deoxyguanosine <=> Guanine. Deoxyguanosine + Orthophosphate <=> Guanine + 2-Deoxy-D-ribose 1-phosphate (R01969, EC 2.4.2.1). Catalysed by purine-nucleoside phosphorylase: K1718_24525.
  dGTP => Deoxyguanosine. dGTP + H2O <=> Deoxyguanosine + Triphosphate (R01856, EC 3.1.5.1). Catalysed by dGTPase: K1718_15820.
  GTP => GMP. GTP + H2O <=> GMP + Diphosphate (R00426, EC 3.6.1.9). Catalysed by nucleoside triphosphate diphosphatase: mazG.
  GTP => Guanosine 3'-diphosphate 5'-triphosphate. ATP + GTP <=> AMP + Guanosine 3'-diphosphate 5'-triphosphate (R00429, EC 2.7.6.5). Catalysed by GTP diphosphokinase / guanosine-3',5'-bis(diphosphate) 3'-diphosphatase: K1718_18870.
  Guanosine 3'-diphosphate 5'-triphosphate <=> Guanosine 3',5'-bis(diphosphate). Guanosine 3'-diphosphate 5'-triphosphate + H2O <=> Guanosine 3',5'-bis(diphosphate) + Orthophosphate (R03409, EC 3.6.1.11, 3.6.1.40). Catalysed by exopolyphosphatase / guanosine-5'-triphosphate,3'-diphosphate pyrophosphatase: K1718_15500, K1718_17720.
  Guanosine 3',5'-bis(diphosphate) <=> GDP. Guanosine 3',5'-bis(diphosphate) + H2O <=> GDP + Diphosphate (R00336, EC 3.1.7.2). Catalysed by GTP diphosphokinase / guanosine-3',5'-bis(diphosphate) 3'-diphosphatase: K1718_18870.
  GTP => 3',5'-Cyclic GMP. GTP <=> 3',5'-Cyclic GMP + Diphosphate (R00434, EC 4.6.1.1). Catalysed by adenylate cyclase: K1718_01905, K1718_04200, K1718_05345, K1718_08275, K1718_08920, K1718_11610, K1718_11710, K1718_13975, K1718_16710, K1718_19735, K1718_19850, K1718_22445, K1718_23625, K1718_23695, K1718_25915.
  IDP <=> ITP. ATP + IDP <=> ADP + ITP (R00722, EC 2.7.4.6). Catalysed by nucleoside-diphosphate kinase: ndk.
  ITP => IMP. ITP + H2O <=> IMP + Diphosphate (R00720, EC 3.6.1.66). Catalysed by XTP/dITP diphosphohydrolase: rdgB, K1718_18560; nucleoside triphosphate diphosphatase: mazG.
  alpha-D-Ribose 1-phosphate <=> D-Ribose 5-phosphate (R01057, EC 5.4.2.2, 5.4.2.7). Catalysed by phosphoglucomutase: K1718_07005; phosphopentomutase: K1718_24510; phosphomannomutase / phosphoglucomutase: K1718_24480.
  XTP => Xanthosine 5'-phosphate. XTP + H2O <=> Xanthosine 5'-phosphate + Diphosphate (R02720, EC 3.6.1.66). Catalysed by XTP/dITP diphosphohydrolase: rdgB, K1718_18560.
  dIDP <=> dITP. ATP + dIDP <=> ADP + dITP (R03530, EC 2.7.4.6). Catalysed by nucleoside-diphosphate kinase: ndk.
  dITP => 2'-Deoxyinosine 5'-phosphate. dITP + H2O <=> 2'-Deoxyinosine 5'-phosphate + Diphosphate (R03531, EC 3.6.1.66). Catalysed by XTP/dITP diphosphohydrolase: rdgB, K1718_18560.
  2',3'-Cyclic AMP => 3'-AMP. 2',3'-Cyclic AMP + H2O <=> 3'-AMP (R03537, EC 3.1.4.16). Catalysed by 2',3'-cyclic-nucleotide 2'-phosphodiesterase / 3'-nucleotidase: K1718_11065; 2',3'-cyclic-nucleotide 2'-phosphodiesterase: K1718_05200.
  3'-AMP => Adenosine. 3'-AMP + H2O <=> Adenosine + Orthophosphate (R01562, EC 3.1.3.6). Catalysed by 2',3'-cyclic-nucleotide 2'-phosphodiesterase / 3'-nucleotidase: K1718_11065; 5'/3'-nucleotidase: surE.
  2',3'-Cyclic GMP => Guanosine 3'-phosphate. 2',3'-Cyclic GMP + H2O <=> Guanosine 3'-phosphate (R05135, EC 3.1.4.16). Catalysed by 2',3'-cyclic-nucleotide 2'-phosphodiesterase / 3'-nucleotidase: K1718_11065; 2',3'-cyclic-nucleotide 2'-phosphodiesterase: K1718_05200.
  Guanosine 3'-phosphate => Guanosine. Guanosine 3'-phosphate + H2O <=> Guanosine + Orthophosphate (R02148, EC 3.1.3.6). Catalysed by 2',3'-cyclic-nucleotide 2'-phosphodiesterase / 3'-nucleotidase: K1718_11065; 5'/3'-nucleotidase: surE.
  Sulfate => Adenylyl sulfate. ATP + Sulfate <=> Diphosphate + Adenylyl sulfate (R00529, EC 2.7.7.4). Catalysed by bifunctional enzyme CysN/CysC: cysN (K1718_20210); sulfate adenylyltransferase subunit 2: cysD (K1718_20215).
  Adenylyl sulfate => 3'-Phosphoadenylyl sulfate. ATP + Adenylyl sulfate <=> ADP + 3'-Phosphoadenylyl sulfate (R00509, EC 2.7.1.25). Catalysed by bifunctional enzyme CysN/CysC: cysN.

This pathway is Purine metabolism - Roseibium porphyridii.
KEGG pathway rpop00230
Class: Metabolism > Nucleotide metabolism

## Modules complete in this genome
  De novo purine biosynthesis, PRPP + glutamine => IMP (M00048)
  Adenine ribonucleotide biosynthesis, IMP => ADP,ATP (M00049)
  Guanine ribonucleotide biosynthesis, IMP => GDP,GTP (M00050)
  PRPP biosynthesis, ribose-5P => PRPP (M00005)
  Guanine ribonucleotide degradation, GMP => Urate (M00959)
  Adenine ribonucleotide degradation, AMP => Urate (M00958)
